Organism: Zea mays NC358
Source: MaizeGDB_E2P2_NC358 E2P2 pathway table (computationally predicted pathway/genome database)
The source copy stores no step order; order and directions below are inferred from shared metabolites.

Steps:
1. geranylgeranyl diphosphate => (-)-ent-copalyl diphosphate (EC 5.5.1.13)
   enzyme: ent-copalyl diphosphate synthase, encoded by Zm00037ab021240, Zm00037ab048200, Zm00037ab168040, Zm00037ab168050, Zm00037ab168060, Zm00037ab419680
2. (-)-ent-copalyl diphosphate => diphosphate + ent-kaurene (EC 4.2.3.19)
   enzyme: ent-kaurene synthase, encoded by Zm00037ab071070, Zm00037ab419710
3. ent-kaurene + H+ + NADPH + dioxygen => kauralexin A1 + H2O + NADP+ (EC 1.14.13.-)
   no enzyme is linked to this step in the database
4. kauralexin A1 + dioxygen => kauralexin A3 + H2O (EC 1.13.12.-)
   no enzyme is linked to this step in the database
5. kauralexin A3 + NADPH + dioxygen => NADP+ + H2O + kauralexin A2 (EC 1.14.13.-)
   no enzyme is linked to this step in the database
6. (-)-ent-copalyl diphosphate => diphosphate + ent-isokaurene (EC 4.2.3.103)
   no enzyme is linked to this step in the database
   follows step 1
7. ent-isokaurene + H+ + NADPH + dioxygen => kauralexin B1 + H2O + NADP+ (EC 1.14.13.-)
   no enzyme is linked to this step in the database
8. kauralexin B1 + dioxygen => kauralexin B3 + H2O (EC 1.13.12.-)
   no enzyme is linked to this step in the database
9. kauralexin B3 + NADPH + dioxygen => NADP+ + H2O + kauralexin B2 (EC 1.14.13.-)
   no enzyme is linked to this step in the database

Genes (8): Zm00037ab021240, Zm00037ab048200, Zm00037ab168040, Zm00037ab168050, Zm00037ab168060, Zm00037ab419680, Zm00037ab071070, Zm00037ab419710

This is the pathway kauralexin biosynthesis

Identifier: PWY-6887
Pathway class: Diterpenoid Biosynthesis; Terpenoid Phytoalexin Biosynthesis
Sub-pathways: ent-kaurene biosynthesis I
Expected taxonomic range: Embryophyta
Expected taxonomic range: Embryophyta
References: PMID 16660976, 21402917, 17141283

Summary (from the reference record of this pathway):
General Background Kauralexins are a class of ent-kaurene-related diterpenoid defense compounds found in maize. They are produced in response to a variety of biotic threats, including the larvae of the European corn borer Ostrinia nubilalis and fungi such as Rhizopus microsporus and Fusarium graminearum. Jasmonic acid and ethylene can also work synergistically to promote kauralexin production. Kauralexins can also be detected in the scutella of 19 diverse maize inbred lines suggesting that these compounds are broadly or universally expressed among all maize varieties [PMID 21402917]. Importantly, at low concentrations, kauralexin A3 and kauralexin B3 reduce the growth of R. microsporus and C.graminicola. In addition, in choice and nonchoice assays Ostrinia nubilalis consume less tissue treated with these compounds than untreated control tissue, indicating that kauralexins also have anti-feedant properties [PMID 21402917]. About This Pathway Although many of the compounds in this pathway have been identified experimentally, notably kauralexin A1, A2, A3, and B1, B2, and B3 [PMID 21402917] the overall pathway scheme is proposed largely based on the sequence of enzymatic activities observed in other terpenoid biosynthetic routes, such as juvenile hormone III biosynthesis I. Several lines of evidence suggest that kauralexin production depends on the activity of An2, including the increased level of An2 transcripts that accumulate prior to kauralexin accumulation [PMID 21402917]. Tranformation of ent-CPP to ent-kaurene and ent-isokaurene likely requires the activity two different synthases. In rice, these labdane-related diterpene cyclases show show quite stringent specificity. For example, OsKS1 (kaurane synthase 1) produces ent-kaurene whereas OsKSL5/6 (kaurane-synthase-like 5/6) appears to primarily catalyze the formation of ent-isokaurene [PMID 17141283]. Maize may have similarly stereospecific kaurene synthases. The remainder of the reactions in the pathway are likely catalyzed by one or more cytochrome p450 enzymes and the predicted NADPH cofactors and oxygen inputs have been included on that basis. It is likely that these p450 enzymes would catalyze the formation of an alcohol and then its conversion to an aldehyde and finally a carboxylic acid to give rise to kauralexin A1 and kauralexin B1. The same series of reactions would likely be repeated on a different carbon atom to produce first two alcohols (not shown) followed by aldehydes kauralexin A3 and kauralexin B3 and finally the dicarboxylates kauralexin A2 and kauralexin B2. This series of reactions has been observed for several other p450 enzymes that act in plant secondary metabolism, such as those that participate in costunolide biosynthesis and gibberellin metabolism [PMID 12127586, 20351109, 11722763]. Identification of all of the unknown enzymes and the intermediate compounds that participate in kauralexin biosynthesis will lead to a better understanding of this overall pathway and its role in maize defense against fungi, herbivory, and other biotic threats.
